MapMan bin: Solute transport > channel-mediated transport > MSL-type mechanosensitive ion channel activities
Species: Solanum tuberosum
Database: MapMan bin assignment (Mercator4 v7, UniTato)
Identifier: 24.3.5
Parent bin: Solute transport > channel-mediated transport
Child terms with annotated genes: Solute transport > channel-mediated transport > MSL-type mechanosensitive ion channel activities > mechanosensitive ion channel *(MSL1) (1); Solute transport > channel-mediated transport > MSL-type mechanosensitive ion channel activities > mechanosensitive ion channel *(MSL2/3) (2); Solute transport > channel-mediated transport > MSL-type mechanosensitive ion channel activities > mechanosensitive ion channel *(MSL4/5/6) (9)

Solute transport > channel-mediated transport > MSL-type mechanosensitive ion channel activities > mechanosensitive ion channel *(MSL1) (1):
- Soltu.DM.10G005980

Solute transport > channel-mediated transport > MSL-type mechanosensitive ion channel activities > mechanosensitive ion channel *(MSL2/3) (2):
Soltu.DM.11G003010, Soltu.DM.04G030910

Solute transport > channel-mediated transport > MSL-type mechanosensitive ion channel activities > mechanosensitive ion channel *(MSL4/5/6) (9):
Soltu.DM.01G012560 Soltu.DM.04G037170 Soltu.DM.06G007770 Soltu.DM.08G012390 Soltu.DM.10G017750 Soltu.DM.12G005030 Sotub01g013380 Sotub04g016470 Sotub04g016480
